One subsystem of AGORA2 Gordonia rubripertincta NBRC 101908, a genome-scale metabolic model of Gordonia rubripertincta NBRC 101908, version 2.01: 152 reactions and 25 genes (part 1 of 2).
Reactions are grouped by the subsystem they have in other AGORA2 strains.

1. 14-methyl-hexa-decanoyl-ACP[acyl-carrier-protein] transferase, EC 2.3.1.180
   14-methyl-hexa-decanoyl-ACP + CoA <=> acyl carrier protein + fa12coa,Anteiso-C17:0 CoA Anteisoheptadecanoyl-CoA  (cytoplasm)
   Genes: g.23931.CDS.3139 or g.23931.CDS.3934

2. 2-methylbutanoyl-CoA[acyl-carrier-protein] transferase, EC 2.3.1.180
   2-methylbutanoyl-CoA(4-) + acyl carrier protein <=> 2-methylbutanoyl-ACP,2-methylbutyryl-ACP + CoA  (cytoplasm)
   Genes: g.23931.CDS.3139 or g.23931.CDS.3934

3. 12-methyl-tetra-decanoyl-ACP[acyl-carrier-protein] transferase, EC 2.3.1.180
   12-methyl-tetra-decanoyl-ACP + CoA <=> acyl carrier protein + fa4coa,Anteiso-C15:0 CoA Anteisopentadecanoyl-CoA  (cytoplasm)
   Genes: g.23931.CDS.3934 or g.23931.CDS.3139

4. 2-methylpropionyl-CoA[acyl-carrier-protein] transferase, EC 2.3.1.180
   acyl carrier protein + isobutyryl-CoA(4-) <=> 2-methylpropionyl-ACP,isobutyryl-ACP + CoA  (cytoplasm)
   Genes: g.23931.CDS.3934 or g.23931.CDS.3139

5. 14-methyl-pentadecanoyl-ACP[acyl-carrier-protein] transferase, EC 2.3.1.180
   14-methyl-pentadecanoyl-ACP + CoA <=> acyl carrier protein + fa6coa,Iso-C16:0 CoA Isohexadecanoyl-CoA  (cytoplasm)
   Genes: g.23931.CDS.3934 or g.23931.CDS.3139

6. 15-methyl-hexa-decanoyl-ACP[acyl-carrier-protein] transferase, EC 2.3.1.180
   15-methyl-hexa-decanoyl-ACP + CoA <=> acyl carrier protein + fa11coa, Iso-C17:0 CoA Isoheptadecanoyl-CoA  (cytoplasm)
   Genes: g.23931.CDS.3934 or g.23931.CDS.3139

7. 13-methyl-tetra-decanoyl-ACP[acyl-carrier-protein] transferase, EC 2.3.1.180
   13-methyl-tetra-decanoyl-ACP + CoA <=> acyl carrier protein + fa3coa,Iso-C15:0 CoA Isopentadecanoyl-CoA  (cytoplasm)
   Genes: g.23931.CDS.3139 or g.23931.CDS.3934

8. 12-methyl-tridecanoyl-ACP[acyl-carrier-protein] transferase, EC 2.3.1.180
   12-methyl-tridecanoyl-ACP + CoA <=> acyl carrier protein + fa1coa,Iso-C14:0 CoA Isotetradecanoyl-CoA  (cytoplasm)
   Genes: g.23931.CDS.3139 or g.23931.CDS.3934

9. 3-methylbutanoyl-CoA[acyl-carrier-protein] transferase, EC 2.3.1.180
   acyl carrier protein + Isovaleryl-CoA <=> 3-methylbutanoyl-ACP,isovaleryl-ACP + CoA  (cytoplasm)
   Genes: g.23931.CDS.3139 or g.23931.CDS.3934

10. hexadecanoyl-ACP[acyl-carrier-protein] transferase, EC 2.3.1.180
   CoA + Palmitoyl-ACP (n-C16:0ACP) <=> acyl carrier protein + Palmitoyl-CoA (n-C16:0CoA)  (cytoplasm)
   Genes: g.23931.CDS.3934 or g.23931.CDS.3139

11. stearyl-ACP[acyl-carrier-protein] transferase, EC 2.3.1.180
   CoA + Octadecanoyl-ACP (n-C18:0ACP) <=> acyl carrier protein + Stearoyl-CoA (n-C18:0CoA)  (cytoplasm)
   Genes: g.23931.CDS.3139 or g.23931.CDS.3934

12. tetradecanoyl-ACP[acyl-carrier-protein] transferase, EC 2.3.1.180
   CoA + Myristoyl-ACP (n-C14:0ACP) <=> acyl carrier protein + Tetradecanoyl-CoA (n-C14:0CoA)  (cytoplasm)
   Genes: g.23931.CDS.3139 or g.23931.CDS.3934

13. myristoyl-1-acylglycerol-3-phosphate O-acyltransferase, EC 2.3.1.51
   1-tetradecanoyl-sn-glycerol 3-phosphate + Tetradecanoyl-CoA (n-C14:0CoA) => CoA + 1,2-ditetradecanoyl-sn-glycerol 3-phosphate  (cytoplasm)
   Genes: g.23931.CDS.739 or g.23931.CDS.3556 or g.23931.CDS.3783 or g.23931.CDS.4018 or g.23931.CDS.3465 or g.23931.CDS.2291

14. CDP-diacylglycerol synthetase (n-C14:0), EC 2.7.7.41
   CTP + H+ + 1,2-ditetradecanoyl-sn-glycerol 3-phosphate => CDP-1,2-ditetradecanoylglycerol + Diphosphate  (cytoplasm)
   Genes: g.23931.CDS.2864

15. Phosphatidylglycerol synthase (n-C14:0), EC 2.7.8.5
   CDP-1,2-ditetradecanoylglycerol + Glycerol 3-phosphate => CMP + H+ + Phosphatidylglycerophosphate (ditetradecanoyl, n-C14:0)  (cytoplasm)
   Genes: g.23931.CDS.3829 or g.23931.CDS.1934 or g.23931.CDS.1891

16. Phosphatidylserine syntase (n-C14:0), EC 2.7.8.8
   CDP-1,2-ditetradecanoylglycerol + L-serine => CMP + H+ + phosphatidylserine (ditetradecanoyl, n-C14:0)  (cytoplasm)
   Genes: g.23931.CDS.2089

17. Phosphatidylserine decarboxylase (n-C14:0), EC 4.1.1.65
   H+ + phosphatidylserine (ditetradecanoyl, n-C14:0) => CO2 + phosphatidylethanolamine (ditetradecanoyl, n-C14:0)  (cytoplasm)
   Genes: g.23931.CDS.2392

18. stearoyl-1-acylglycerol-3-phosphate O-acyltransferase, EC 2.3.1.51
   1-octadecanoyl-sn-glycerol 3-phosphate + Stearoyl-CoA (n-C18:0CoA) => CoA + 1,2-dioctadecanoyl-sn-glycerol 3-phosphate  (cytoplasm)
   Genes: g.23931.CDS.2291 or g.23931.CDS.3465 or g.23931.CDS.4018 or g.23931.CDS.3556 or g.23931.CDS.3783 or g.23931.CDS.739

19. CDP-diacylglycerol synthetase (n-C18:0), EC 2.7.7.41
   CTP + H+ + 1,2-dioctadecanoyl-sn-glycerol 3-phosphate => CDP-1,2-dioctadecanoylglycerol + Diphosphate  (cytoplasm)
   Genes: g.23931.CDS.2864

20. Phosphatidylglycerol synthase (n-C18:0), EC 2.7.8.5
   CDP-1,2-dioctadecanoylglycerol + Glycerol 3-phosphate => CMP + H+ + Phosphatidylglycerophosphate (dioctadecanoyl, n-C18:0)  (cytoplasm)
   Genes: g.23931.CDS.1934 or g.23931.CDS.1891 or g.23931.CDS.3829

21. phosphatidylglycerol phosphate phosphatase (n-C18:0), EC 3.1.3.27
   H2O + Phosphatidylglycerophosphate (dioctadecanoyl, n-C18:0) => Phosphatidylglycerol (dioctadecanoyl, n-C18:0) + phosphate  (cytoplasm)

22. stearoyl-cardiolipin synthase, EC 2.7.8.-
   2 Phosphatidylglycerol (dioctadecanoyl, n-C18:0) <=> cardiolipin (tetraoctadecanoyl, n-C18:0) + Glycerol  (cytoplasm)

23. anteisoheptadecanoyl-cardiolipin synthase, EC 2.7.8.-
   2 Phosphatidylglycerol (14-methyl-hexadecanoyl, anteiso-C17) <=> cardiolipin (14-methyl-hexadecanoyl, anteiso-C17) + Glycerol  (cytoplasm)

24. isoheptadecanoyl-cardiolipin synthase, EC 2.7.8.-
   2 Phosphatidylglycerol (15-methyl-hexadecanoyl, iso-C17) <=> cardiolipin (15-methyl-hexadecanoyl, iso-C17) + Glycerol  (cytoplasm)

25. Glycerol Kinase, EC 2.7.1.30
   ATP + Glycerol => ADP + Glycerol 3-phosphate + H+  (cytoplasm)
   Genes: g.23931.CDS.1896

26. glycerol-3-phosphate acyltransferase (C12:0), EC 2.3.1.15
   Dodecanoyl-ACP (n-C12:0ACP) + Glycerol 3-phosphate => 1-acyl-sn-glycerol 3-phosphate(2-) + acyl carrier protein  (cytoplasm)
   Genes: g.23931.CDS.590

27. 1-tetradecanoyl-sn-glycerol 3-phosphate O-acyltransferase (n-C12:0), EC 2.3.1.51
   1-acyl-sn-glycerol 3-phosphate(2-) + Dodecanoyl-ACP (n-C12:0ACP) => acyl carrier protein + 1,2-didodecanoyl-sn-glycerol 3-phosphate  (cytoplasm)
   Genes: g.23931.CDS.739 or g.23931.CDS.4018 or g.23931.CDS.3783 or g.23931.CDS.3556 or g.23931.CDS.2291 or g.23931.CDS.3465

28. CDP-diacylglycerol synthetase (n-C12:0), EC 2.7.7.41
   CTP + H+ + 1,2-didodecanoyl-sn-glycerol 3-phosphate => CDP-1,2-didodecanoylglycerol + Diphosphate  (cytoplasm)
   Genes: g.23931.CDS.2864

29. Phosphatidylglycerol synthase (n-C12:0), EC 2.7.8.5
   CDP-1,2-didodecanoylglycerol + Glycerol 3-phosphate => CMP + H+ + Phosphatidylglycerophosphate (didodecanoyl, n-C12:0)  (cytoplasm)
   Genes: g.23931.CDS.1934 or g.23931.CDS.1891 or g.23931.CDS.3829

30. Phosphatidylserine syntase (n-C12:0), EC 2.7.8.8
   CDP-1,2-didodecanoylglycerol + L-serine => CMP + H+ + phosphatidylserine (didodecanoyl, n-C12:0)  (cytoplasm)
   Genes: g.23931.CDS.2089

31. Phosphatidylserine decarboxylase (n-C12:0), EC 4.1.1.65
   H+ + phosphatidylserine (didodecanoyl, n-C12:0) => CO2 + phosphatidylethanolamine (didodecanoyl, n-C12:0)  (cytoplasm)
   Genes: g.23931.CDS.2392

32. Lysophospholipase L1 (2-acylglycerophosphotidate, n-C12:0), EC 3.1.1.5
   1-acyl-sn-glycerol 3-phosphate(2-) + H2O => laurate + Glycerol 3-phosphate + H+  (cytoplasm)
   Genes: g.23931.CDS.2639 or g.23931.CDS.2608

33. glycerol-3-phosphate acyltransferase (C14:0), EC 2.3.1.15
   Glycerol 3-phosphate + Myristoyl-ACP (n-C14:0ACP) => 1-tetradecanoyl-sn-glycerol 3-phosphate + acyl carrier protein  (cytoplasm)
   Genes: g.23931.CDS.590

34. 1-tetradecanoyl-sn-glycerol 3-phosphate O-acyltransferase (n-C14:0), EC 2.3.1.51
   1-tetradecanoyl-sn-glycerol 3-phosphate + Myristoyl-ACP (n-C14:0ACP) => acyl carrier protein + 1,2-ditetradecanoyl-sn-glycerol 3-phosphate  (cytoplasm)
   Genes: g.23931.CDS.3465 or g.23931.CDS.2291 or g.23931.CDS.3556 or g.23931.CDS.3783 or g.23931.CDS.4018 or g.23931.CDS.739

35. Lysophospholipase L1 (2-acylglycerophosphotidate, n-C14:0), EC 3.1.1.5
   1-tetradecanoyl-sn-glycerol 3-phosphate + H2O => Glycerol 3-phosphate + H+ + tetradecanoate (n-C14:0)  (cytoplasm)
   Genes: g.23931.CDS.2608 or g.23931.CDS.2639

36. glycerol-3-phosphate acyltransferase (C14:1), EC 2.3.1.15
   Glycerol 3-phosphate + cis-tetradec-7-enoyl-[acyl-carrier protein] (n-C14:1) => 1-tetradec-7-enoyl-sn-glycerol 3-phosphate + acyl carrier protein  (cytoplasm)
   Genes: g.23931.CDS.590

37. 1-tetradec-7-enoyl-sn-glycerol 3-phosphate O-acyltransferase (n-C14:1), EC 2.3.1.51
   1-tetradec-7-enoyl-sn-glycerol 3-phosphate + cis-tetradec-7-enoyl-[acyl-carrier protein] (n-C14:1) => acyl carrier protein + 1,2-ditetradec-7-enoyl-sn-glycerol 3-phosphate  (cytoplasm)
   Genes: g.23931.CDS.3783 or g.23931.CDS.3556 or g.23931.CDS.4018 or g.23931.CDS.3465 or g.23931.CDS.2291 or g.23931.CDS.739

38. CDP-diacylglycerol synthetase (n-C14:1), EC 2.7.7.41
   CTP + H+ + 1,2-ditetradec-7-enoyl-sn-glycerol 3-phosphate => CDP-1,2-ditetradec-7-enoylglycerol + Diphosphate  (cytoplasm)
   Genes: g.23931.CDS.2864

39. Phosphatidylglycerol synthase (n-C14:1), EC 2.7.8.5
   CDP-1,2-ditetradec-7-enoylglycerol + Glycerol 3-phosphate => CMP + H+ + Phosphatidylglycerophosphate (ditetradec-7-enoyl, n-C14:1)  (cytoplasm)
   Genes: g.23931.CDS.3829 or g.23931.CDS.1891 or g.23931.CDS.1934

40. Phosphatidylserine syntase (n-C14:1), EC 2.7.8.8
   CDP-1,2-ditetradec-7-enoylglycerol + L-serine => CMP + H+ + phosphatidylserine (ditetradec-7-enoyl, n-C14:1)  (cytoplasm)
   Genes: g.23931.CDS.2089

41. Phosphatidylserine decarboxylase (n-C14:1), EC 4.1.1.65
   H+ + phosphatidylserine (ditetradec-7-enoyl, n-C14:1) => CO2 + phosphatidylethanolamine (ditetradec-7-enoyl, n-C14:1)  (cytoplasm)
   Genes: g.23931.CDS.2392

42. Lysophospholipase L1 (2-acylglycerophosphotidate, n-C14:1), EC 3.1.1.5
   1-tetradec-7-enoyl-sn-glycerol 3-phosphate + H2O => Glycerol 3-phosphate + H+ + tetradecenoate (n-C14:1)  (cytoplasm)
   Genes: g.23931.CDS.2608 or g.23931.CDS.2639

43. glycerol-3-phosphate acyltransferase (C16:0), EC 2.3.1.15
   Glycerol 3-phosphate + Palmitoyl-ACP (n-C16:0ACP) => 1-hexadecanoyl-sn-glycerol 3-phosphate + acyl carrier protein  (cytoplasm)
   Genes: g.23931.CDS.590

44. palmitoyl-1-acylglycerol-3-phosphate O-acyltransferase, EC 2.3.1.51
   1-hexadecanoyl-sn-glycerol 3-phosphate + Palmitoyl-CoA (n-C16:0CoA) => CoA + 1,2-dihexadecanoyl-sn-glycerol 3-phosphate  (cytoplasm)
   Genes: g.23931.CDS.2291 or g.23931.CDS.3465 or g.23931.CDS.4018 or g.23931.CDS.3783 or g.23931.CDS.3556 or g.23931.CDS.739

45. CDP-diacylglycerol synthetase (n-C16:0), EC 2.7.7.41
   CTP + H+ + 1,2-dihexadecanoyl-sn-glycerol 3-phosphate => CDP-1,2-dihexadecanoylglycerol + Diphosphate  (cytoplasm)
   Genes: g.23931.CDS.2864

46. Phosphatidylglycerol synthase (n-C16:0), EC 2.7.8.5
   CDP-1,2-dihexadecanoylglycerol + Glycerol 3-phosphate => CMP + H+ + Phosphatidylglycerophosphate (dihexadecanoyl, n-C16:0)  (cytoplasm)
   Genes: g.23931.CDS.3829 or g.23931.CDS.1891 or g.23931.CDS.1934

47. Phosphatidylserine syntase (n-C16:0), EC 2.7.8.8
   CDP-1,2-dihexadecanoylglycerol + L-serine => CMP + H+ + phosphatidylserine (dihexadecanoyl, n-C16:0)  (cytoplasm)
   Genes: g.23931.CDS.2089

48. Phosphatidylserine decarboxylase (n-C16:0), EC 4.1.1.65
   H+ + phosphatidylserine (dihexadecanoyl, n-C16:0) => CO2 + phosphatidylethanolamine (dihexadecanoyl, n-C16:0)  (cytoplasm)
   Genes: g.23931.CDS.2392

49. 1-hexadecanoyl-sn-glycerol 3-phosphate O-acyltransferase (n-C16:0), EC 2.3.1.51
   1-hexadecanoyl-sn-glycerol 3-phosphate + Palmitoyl-ACP (n-C16:0ACP) => acyl carrier protein + 1,2-dihexadecanoyl-sn-glycerol 3-phosphate  (cytoplasm)
   Genes: g.23931.CDS.4018 or g.23931.CDS.3556 or g.23931.CDS.3783 or g.23931.CDS.2291 or g.23931.CDS.3465 or g.23931.CDS.739

50. Lysophospholipase L1 (2-acylglycerophosphotidate, n-C16:0), EC 3.1.1.5
   1-hexadecanoyl-sn-glycerol 3-phosphate + H2O => Glycerol 3-phosphate + H+ + Hexadecanoate (n-C16:0)  (cytoplasm)
   Genes: g.23931.CDS.2608 or g.23931.CDS.2639

51. glycerol-3-phosphate acyltransferase (C16:1), EC 2.3.1.15
   Glycerol 3-phosphate + cis-hexadec-9-enoyl-[acyl-carrier protein] (n-C16:1) => 1-hexadec-9-enoyl-sn-glycerol 3-phosphate + acyl carrier protein  (cytoplasm)
   Genes: g.23931.CDS.590

52. 1-hexadec-7-enoyl-sn-glycerol 3-phosphate O-acyltransferase (n-C16:1), EC 2.3.1.51
   1-hexadec-9-enoyl-sn-glycerol 3-phosphate + cis-hexadec-9-enoyl-[acyl-carrier protein] (n-C16:1) => acyl carrier protein + 1,2-dihexadec-9-enoyl-sn-glycerol 3-phosphate  (cytoplasm)
   Genes: g.23931.CDS.739 or g.23931.CDS.2291 or g.23931.CDS.3465 or g.23931.CDS.4018 or g.23931.CDS.3783 or g.23931.CDS.3556

53. CDP-diacylglycerol synthetase (n-C16:1), EC 2.7.7.41
   CTP + H+ + 1,2-dihexadec-9-enoyl-sn-glycerol 3-phosphate => CDP-1,2-dihexadec-9-enoylglycerol + Diphosphate  (cytoplasm)
   Genes: g.23931.CDS.2864

54. Phosphatidylglycerol synthase (n-C16:1), EC 2.7.8.5
   CDP-1,2-dihexadec-9-enoylglycerol + Glycerol 3-phosphate => CMP + H+ + Phosphatidylglycerophosphate (dihexadec-9-enoyl, n-C16:1)  (cytoplasm)
   Genes: g.23931.CDS.3829 or g.23931.CDS.1934 or g.23931.CDS.1891

55. Phosphatidylserine syntase (n-C16:1), EC 2.7.8.8
   CDP-1,2-dihexadec-9-enoylglycerol + L-serine => CMP + H+ + phosphatidylserine (dihexadec-9-enoyl, n-C16:1)  (cytoplasm)
   Genes: g.23931.CDS.2089

56. Phosphatidylserine decarboxylase (n-C16:1), EC 4.1.1.65
   H+ + phosphatidylserine (dihexadec-9-enoyl, n-C16:1) => CO2 + phosphatidylethanolamine (dihexadec-9enoyl, n-C16:1)  (cytoplasm)
   Genes: g.23931.CDS.2392

57. Lysophospholipase L1 (2-acylglycerophosphotidate, n-C16:1), EC 3.1.1.5
   1-hexadec-9-enoyl-sn-glycerol 3-phosphate + H2O => Glycerol 3-phosphate + H+ + Hexadecenoate (n-C16:1)  (cytoplasm)
   Genes: g.23931.CDS.2639 or g.23931.CDS.2608

58. glycerol-3-phosphate acyltransferase (C18:0), EC 2.3.1.15
   Glycerol 3-phosphate + Octadecanoyl-ACP (n-C18:0ACP) => 1-octadecanoyl-sn-glycerol 3-phosphate + acyl carrier protein  (cytoplasm)
   Genes: g.23931.CDS.590

59. 1-octadecanoyl-sn-glycerol 3-phosphate O-acyltransferase (n-C18:0), EC 2.3.1.51
   1-octadecanoyl-sn-glycerol 3-phosphate + Octadecanoyl-ACP (n-C18:0ACP) => acyl carrier protein + 1,2-dioctadecanoyl-sn-glycerol 3-phosphate  (cytoplasm)
   Genes: g.23931.CDS.739 or g.23931.CDS.3556 or g.23931.CDS.3783 or g.23931.CDS.4018 or g.23931.CDS.3465 or g.23931.CDS.2291

60. Lysophospholipase L1 (2-acylglycerophosphotidate, n-C18:0), EC 3.1.1.5
   1-octadecanoyl-sn-glycerol 3-phosphate + H2O => Glycerol 3-phosphate + H+ + octadecanoate (n-C18:0)  (cytoplasm)
   Genes: g.23931.CDS.2608 or g.23931.CDS.2639

61. glycerol-3-phosphate acyltransferase (C18:1), EC 2.3.1.15
   Glycerol 3-phosphate + cis-octadec-11-enoyl-[acyl-carrier protein] (n-C18:1) => 1-octadec-11-enoyl-sn-glycerol 3-phosphate + acyl carrier protein  (cytoplasm)
   Genes: g.23931.CDS.590

62. 1-octadec-7-enoyl-sn-glycerol 3-phosphate O-acyltransferase (n-C18:1), EC 2.3.1.51
   1-octadec-11-enoyl-sn-glycerol 3-phosphate + cis-octadec-11-enoyl-[acyl-carrier protein] (n-C18:1) => acyl carrier protein + 1,2-dioctadec-11-enoyl-sn-glycerol 3-phosphate  (cytoplasm)
   Genes: g.23931.CDS.739 or g.23931.CDS.2291 or g.23931.CDS.3465 or g.23931.CDS.4018 or g.23931.CDS.3556 or g.23931.CDS.3783

63. CDP-diacylglycerol synthetase (n-C18:1), EC 2.7.7.41
   CTP + H+ + 1,2-dioctadec-11-enoyl-sn-glycerol 3-phosphate => CDP-1,2-dioctadec-11-enoylglycerol + Diphosphate  (cytoplasm)
   Genes: g.23931.CDS.2864

64. Phosphatidylglycerol synthase (n-C18:1), EC 2.7.8.5
   CDP-1,2-dioctadec-11-enoylglycerol + Glycerol 3-phosphate => CMP + H+ + Phosphatidylglycerophosphate (dioctadec-11-enoyl, n-C18:1)  (cytoplasm)
   Genes: g.23931.CDS.1891 or g.23931.CDS.1934 or g.23931.CDS.3829

65. Phosphatidylserine syntase (n-C18:1), EC 2.7.8.8
   CDP-1,2-dioctadec-11-enoylglycerol + L-serine => CMP + H+ + phosphatidylserine (dioctadec-11-enoyl, n-C18:1)  (cytoplasm)
   Genes: g.23931.CDS.2089

66. Phosphatidylserine decarboxylase (n-C18:1), EC 4.1.1.65
   H+ + phosphatidylserine (dioctadec-11-enoyl, n-C18:1) => CO2 + phosphatidylethanolamine (dioctadec-11-enoyl, n-C18:1)  (cytoplasm)
   Genes: g.23931.CDS.2392

67. Lysophospholipase L1 (2-acylglycerophosphotidate, n-C18:1), EC 3.1.1.5
   1-octadec-11-enoyl-sn-glycerol 3-phosphate + H2O => Glycerol 3-phosphate + H+ + octadecenoate (n-C18:1)  (cytoplasm)
   Genes: g.23931.CDS.2608 or g.23931.CDS.2639

68. anteisopentadecanoyl-glycerol-3-phosphate O-acyltransferase, EC 2.3.1.15
   fa4coa,Anteiso-C15:0 CoA Anteisopentadecanoyl-CoA + Glycerol 3-phosphate + H+ => 1-anteisopentadecanoyl-sn-glycerol 3-phosphate (12-methyl-tetradecanoyl, anteiso-C15) + CoA  (cytoplasm)
   Genes: g.23931.CDS.590

69. anteisopentadecanoyl-1-acylglycerol-3-phosphate O-acyltransferase, EC 2.3.1.51
   1-anteisopentadecanoyl-sn-glycerol 3-phosphate (12-methyl-tetradecanoyl, anteiso-C15) + fa4coa,Anteiso-C15:0 CoA Anteisopentadecanoyl-CoA => CoA + H+ + 1,2-dianteisopentadecanoyl-sn-glycerol 3-phosphate (12-methyl-tetradecanoyl, anteiso-C15)  (cytoplasm)
   Genes: g.23931.CDS.4018 or g.23931.CDS.3556 or g.23931.CDS.3783 or g.23931.CDS.2291 or g.23931.CDS.3465 or g.23931.CDS.739

70. anteisopentadecanoyl-phosphatidate cytidylyltransferase, EC 2.7.7.41
   CTP + H+ + 1,2-dianteisopentadecanoyl-sn-glycerol 3-phosphate (12-methyl-tetradecanoyl, anteiso-C15) => CDP-1,2-dianteisopentadecanoylglycerol (12-methyl-tetradecanoyl, anteiso-C15) + Diphosphate  (cytoplasm)
   Genes: g.23931.CDS.2864

71. anteisopentadecanoyl-CDPdiacylglycerolsn-glycerol-3-phosphate 3-phosphatidyltransferase, EC 2.7.8.5
   CDP-1,2-dianteisopentadecanoylglycerol (12-methyl-tetradecanoyl, anteiso-C15) + Glycerol 3-phosphate => CMP + H+ + Phosphatidylglycerophosphate (12-methyl-tetradecanoyl, anteiso-C15)  (cytoplasm)
   Genes: g.23931.CDS.3829 or g.23931.CDS.1891 or g.23931.CDS.1934

72. anteisopentadecanoyl-CDPdiacylglycerol-serine O-phosphatidyltransferase, EC 2.7.8.8
   CDP-1,2-dianteisopentadecanoylglycerol (12-methyl-tetradecanoyl, anteiso-C15) + L-serine => CMP + H+ + Phosphatidylserine (12-methyl-tetradecanoyl, anteiso-C15)  (cytoplasm)
   Genes: g.23931.CDS.2089

73. anteisopentadecanoyl-phosphatidylserine decarboxylase, EC 4.1.1.65
   H+ + Phosphatidylserine (12-methyl-tetradecanoyl, anteiso-C15) => CO2 + Phosphatidylethanolamine (12-methyl-tetradecanoyl, anteiso-C15)  (cytoplasm)
   Genes: g.23931.CDS.2392

74. anteisoheptadecanoyl-glycerol-3-phosphate O-acyltransferase, EC 2.3.1.15
   fa12coa,Anteiso-C17:0 CoA Anteisoheptadecanoyl-CoA + Glycerol 3-phosphate => 1-anteisoheptadecanoyl-sn-glycerol 3-phosphate (14-methyl-hexadecanoyl, anteiso-C17) + CoA  (cytoplasm)
   Genes: g.23931.CDS.590

75. anteisoheptadecanoyl-1-acylglycerol-3-phosphate O-acyltransferase, EC 2.3.1.51
   1-anteisoheptadecanoyl-sn-glycerol 3-phosphate (14-methyl-hexadecanoyl, anteiso-C17) + fa12coa,Anteiso-C17:0 CoA Anteisoheptadecanoyl-CoA => CoA + 1,2-dianteisoheptadecanoyl-sn-glycerol 3-phosphate (14-methyl-hexadecanoyl, anteiso-C17)  (cytoplasm)
   Genes: g.23931.CDS.3783 or g.23931.CDS.3556 or g.23931.CDS.4018 or g.23931.CDS.3465 or g.23931.CDS.2291 or g.23931.CDS.739

76. anteisoheptadecanoyl-phosphatidate cytidylyltransferase, EC 2.7.7.41
   CTP + H+ + 1,2-dianteisoheptadecanoyl-sn-glycerol 3-phosphate (14-methyl-hexadecanoyl, anteiso-C17) => CDP-1,2-dianteisoheptadecanoylglycerol (14-methyl-hexadecanoyl, anteiso-C17) + Diphosphate  (cytoplasm)
   Genes: g.23931.CDS.2864

77. anteisoheptadecanoyl-CDPdiacylglycerolsn-glycerol-3-phosphate 3-phosphatidyltransferase, EC 2.7.8.5
   CDP-1,2-dianteisoheptadecanoylglycerol (14-methyl-hexadecanoyl, anteiso-C17) + Glycerol 3-phosphate => CMP + H+ + Phosphatidylglycerophosphate (14-methyl-hexadecanoyl, anteiso-C17)  (cytoplasm)
   Genes: g.23931.CDS.1934 or g.23931.CDS.1891 or g.23931.CDS.3829

Subsystem: Glycerophospholipid metabolism